Pyridoxal 5'-phosphate salvage in Candidatus Planktophila sulfonica

Class: Cofactor metabolism. Proteins placed by automatic annotation (unreviewed entries).

Sub-pathway: pyridoxal 5'-phosphate from pyridoxine 5'-phosphate
Step 1 of 1: pyridoxal 5'-phosphate synthase (EC 1.4.3.5). Genes: pdxH (A1sIA56_00480, A0A249KF43)
  pyridoxine 5'-phosphate + O2 = pyridoxal 5'-phosphate + H2O2 [RHEA:15149]
  pyridoxamine 5'-phosphate + O2 + H2O = pyridoxal 5'-phosphate + H2O2 + NH4(+) [RHEA:15817]
